A KEGG organism pathway
Organism: Mariprofundus ferrinatatus (Prokaryotes > Bacteria > other Pseudomonadota > Mariprofundus)
Projected from a reference pathway through KEGG orthologs, so not all of it need apply to this organism.

[Reaction sequence 1 (genes listed for only part of it)]
Step 1: Palmitoyl-CoA => trans-Hexadec-2-enoyl-CoA. Palmitoyl-CoA + FAD <=> trans-Hexadec-2-enoyl-CoA + FADH2 (R01279, EC 1.3.99.-). Catalysed by acyl-CoA dehydrogenase: Ga0123462_0723.
Step 2: trans-Hexadec-2-enoyl-CoA <=> (S)-3-Hydroxyhexadecanoyl-CoA. (S)-3-Hydroxyhexadecanoyl-CoA <=> trans-Hexadec-2-enoyl-CoA + H2O (R04738, EC 4.2.1.17). Catalysed by 3-hydroxyacyl-CoA dehydrogenase / enoyl-CoA hydratase / 3-hydroxybutyryl-CoA epimerase: Ga0123462_0669.
Step 3: (S)-3-Hydroxyhexadecanoyl-CoA <=> 3-Oxopalmitoyl-CoA. (S)-3-Hydroxyhexadecanoyl-CoA + NAD+ <=> 3-Oxopalmitoyl-CoA + NADH + H+ (R04737, EC 1.1.1.35). Catalysed by 3-hydroxyacyl-CoA dehydrogenase / enoyl-CoA hydratase / 3-hydroxybutyryl-CoA epimerase: Ga0123462_0669.
Step 4: 3-Oxopalmitoyl-CoA <=> Tetradecanoyl-CoA + Acetyl-CoA. Tetradecanoyl-CoA + Acetyl-CoA <=> CoA + 3-Oxopalmitoyl-CoA (R03991, EC 2.3.1.16). Catalysed by acetyl-CoA acyltransferase: Ga0123462_0668.
Step 5: Tetradecanoyl-CoA => trans-Tetradec-2-enoyl-CoA. Tetradecanoyl-CoA + FAD <=> trans-Tetradec-2-enoyl-CoA + FADH2 (R03990, EC 1.3.99.-). Catalysed by acyl-CoA dehydrogenase: Ga0123462_0723.
Step 6: trans-Tetradec-2-enoyl-CoA <=> (S)-3-Hydroxytetradecanoyl-CoA. (S)-3-Hydroxytetradecanoyl-CoA <=> trans-Tetradec-2-enoyl-CoA + H2O (R04740, EC 4.2.1.17). Catalysed by 3-hydroxyacyl-CoA dehydrogenase / enoyl-CoA hydratase / 3-hydroxybutyryl-CoA epimerase: Ga0123462_0669.
Step 7: (S)-3-Hydroxytetradecanoyl-CoA <=> 3-Oxotetradecanoyl-CoA. (S)-3-Hydroxytetradecanoyl-CoA + NAD+ <=> 3-Oxotetradecanoyl-CoA + NADH (R04739, EC 1.1.1.35). Catalysed by 3-hydroxyacyl-CoA dehydrogenase / enoyl-CoA hydratase / 3-hydroxybutyryl-CoA epimerase: Ga0123462_0669.
Step 8: 3-Oxotetradecanoyl-CoA <=> Lauroyl-CoA + Acetyl-CoA. Lauroyl-CoA + Acetyl-CoA <=> CoA + 3-Oxotetradecanoyl-CoA (R03858, EC 2.3.1.16). Catalysed by acetyl-CoA acyltransferase: Ga0123462_0668.
Step 9: Lauroyl-CoA => 2-trans-Dodecenoyl-CoA. Lauroyl-CoA + FAD <=> 2-trans-Dodecenoyl-CoA + FADH2 (R03857, EC 1.3.99.-). Catalysed by acyl-CoA dehydrogenase: Ga0123462_0723.
Step 10: 2-trans-Dodecenoyl-CoA <=> (S)-3-Hydroxydodecanoyl-CoA. (S)-3-Hydroxydodecanoyl-CoA <=> 2-trans-Dodecenoyl-CoA + H2O (R04170, EC 4.2.1.17). Catalysed by 3-hydroxyacyl-CoA dehydrogenase / enoyl-CoA hydratase / 3-hydroxybutyryl-CoA epimerase: Ga0123462_0669.
Step 11: (S)-3-Hydroxydodecanoyl-CoA <=> 3-Oxododecanoyl-CoA. (S)-3-Hydroxydodecanoyl-CoA + NAD+ <=> 3-Oxododecanoyl-CoA + NADH + H+ (R04741, EC 1.1.1.35). Catalysed by 3-hydroxyacyl-CoA dehydrogenase / enoyl-CoA hydratase / 3-hydroxybutyryl-CoA epimerase: Ga0123462_0669.
Step 12: 3-Oxododecanoyl-CoA <=> Decanoyl-CoA + Acetyl-CoA. Decanoyl-CoA + Acetyl-CoA <=> CoA + 3-Oxododecanoyl-CoA (R04742, EC 2.3.1.16). Catalysed by acetyl-CoA acyltransferase: Ga0123462_0668.
Step 13: Decanoyl-CoA => trans-Dec-2-enoyl-CoA. Decanoyl-CoA + FAD <=> trans-Dec-2-enoyl-CoA + FADH2 (R04754, EC 1.3.99.-). Catalysed by acyl-CoA dehydrogenase: Ga0123462_0723.
Step 14: trans-Dec-2-enoyl-CoA <=> (S)-Hydroxydecanoyl-CoA. (S)-Hydroxydecanoyl-CoA <=> trans-Dec-2-enoyl-CoA + H2O (R04744, EC 4.2.1.17). Catalysed by 3-hydroxyacyl-CoA dehydrogenase / enoyl-CoA hydratase / 3-hydroxybutyryl-CoA epimerase: Ga0123462_0669.
Step 15: (S)-Hydroxydecanoyl-CoA <=> 3-Oxodecanoyl-CoA. Reaction R04743. No gene is listed for this step.
Step 16: 3-Oxodecanoyl-CoA <=> Octanoyl-CoA + Acetyl-CoA. Octanoyl-CoA + Acetyl-CoA <=> CoA + 3-Oxodecanoyl-CoA (R03778, EC 2.3.1.16). Catalysed by acetyl-CoA acyltransferase: Ga0123462_0668.
Step 17: Octanoyl-CoA => trans-Oct-2-enoyl-CoA. Octanoyl-CoA + FAD <=> trans-Oct-2-enoyl-CoA + FADH2 (R03777, EC 1.3.99.-). Catalysed by acyl-CoA dehydrogenase: Ga0123462_0723.
Step 18: trans-Oct-2-enoyl-CoA <=> (S)-3-Hydroxyoctanoyl-CoA. (S)-3-Hydroxyoctanoyl-CoA <=> trans-Oct-2-enoyl-CoA + H2O (R04746, EC 4.2.1.17). Catalysed by 3-hydroxyacyl-CoA dehydrogenase / enoyl-CoA hydratase / 3-hydroxybutyryl-CoA epimerase: Ga0123462_0669.
Step 19: (S)-3-Hydroxyoctanoyl-CoA <=> 3-Oxooctanoyl-CoA. (S)-3-Hydroxyoctanoyl-CoA + NAD+ <=> 3-Oxooctanoyl-CoA + NADH + H+ (R04745, EC 1.1.1.35). Catalysed by 3-hydroxyacyl-CoA dehydrogenase / enoyl-CoA hydratase / 3-hydroxybutyryl-CoA epimerase: Ga0123462_0669.
Step 20: 3-Oxooctanoyl-CoA <=> Hexanoyl-CoA + Acetyl-CoA. Hexanoyl-CoA + Acetyl-CoA <=> CoA + 3-Oxooctanoyl-CoA (R04747, EC 2.3.1.16). Catalysed by acetyl-CoA acyltransferase: Ga0123462_0668.
Step 21: Hexanoyl-CoA => trans-Hex-2-enoyl-CoA. Hexanoyl-CoA + FAD <=> trans-Hex-2-enoyl-CoA + FADH2 (R04751, EC 1.3.99.-). Catalysed by acyl-CoA dehydrogenase: Ga0123462_0723.
Step 22: trans-Hex-2-enoyl-CoA <=> (S)-Hydroxyhexanoyl-CoA. (S)-Hydroxyhexanoyl-CoA <=> trans-Hex-2-enoyl-CoA + H2O (R04749, EC 4.2.1.17). Catalysed by 3-hydroxyacyl-CoA dehydrogenase / enoyl-CoA hydratase / 3-hydroxybutyryl-CoA epimerase: Ga0123462_0669.
Step 23: (S)-Hydroxyhexanoyl-CoA <=> 3-Oxohexanoyl-CoA. (S)-Hydroxyhexanoyl-CoA + NAD+ <=> 3-Oxohexanoyl-CoA + NADH + H+ (R04748, EC 1.1.1.35). Catalysed by 3-hydroxyacyl-CoA dehydrogenase / enoyl-CoA hydratase / 3-hydroxybutyryl-CoA epimerase: Ga0123462_0669.
Step 24: 3-Oxohexanoyl-CoA <=> Butanoyl-CoA + Acetyl-CoA. Acetyl-CoA + Butanoyl-CoA <=> CoA + 3-Oxohexanoyl-CoA (R01177, EC 2.3.1.16). Catalysed by acetyl-CoA acyltransferase: Ga0123462_0668.
Step 25: Butanoyl-CoA => Crotonoyl-CoA. Butanoyl-CoA + FAD <=> FADH2 + Crotonoyl-CoA (R01175, EC 1.3.99.-). Catalysed by acyl-CoA dehydrogenase: Ga0123462_0723.
Step 26: Crotonoyl-CoA <=> (S)-3-Hydroxybutanoyl-CoA. (S)-3-Hydroxybutanoyl-CoA <=> Crotonoyl-CoA + H2O (R03026, EC 4.2.1.17). Catalysed by 3-hydroxyacyl-CoA dehydrogenase / enoyl-CoA hydratase / 3-hydroxybutyryl-CoA epimerase: Ga0123462_0669.
Step 27: (S)-3-Hydroxybutanoyl-CoA <=> Acetoacetyl-CoA. (S)-3-Hydroxybutanoyl-CoA + NAD+ <=> Acetoacetyl-CoA + NADH + H+ (R01975, EC 1.1.1.35). Catalysed by 3-hydroxyacyl-CoA dehydrogenase / enoyl-CoA hydratase / 3-hydroxybutyryl-CoA epimerase: Ga0123462_0669.
Step 28: Acetoacetyl-CoA <=> Acetyl-CoA. 2 Acetyl-CoA <=> CoA + Acetoacetyl-CoA (R00238, EC 2.3.1.16). Catalysed by acetyl-CoA acyltransferase: Ga0123462_0668.

[Further reactions]
- Hexadecanoic acid <=> Palmitoyl-CoA. ATP + Hexadecanoic acid + CoA <=> AMP + Palmitoyl-CoA + Diphosphate (R01280, EC 6.2.1.3). Catalysed by long-chain-fatty-acid---CoA ligase: Ga0123462_0670, Ga0123462_2253.
- (S)-3-Hydroxybutanoyl-CoA <=> (R)-3-Hydroxybutanoyl-CoA (R03276, EC 5.1.2.3). Catalysed by 3-hydroxyacyl-CoA dehydrogenase / enoyl-CoA hydratase / 3-hydroxybutyryl-CoA epimerase: Ga0123462_0669.

[Compounds on the reference map, across all species]
CoA; Acetyl-CoA; Aldehyde; Butanoyl-CoA; Palmitoyl-CoA; Fatty acid; Primary alcohol; Acyl-carrier protein; Hexadecanoic acid; Acetoacetyl-CoA; Reduced rubredoxin; Oxidized rubredoxin; Glutarate; Hexadecanal; Glutaryl-CoA; Long-chain fatty acid; 1-Hexadecanol; Crotonoyl-CoA; (S)-3-Hydroxybutanoyl-CoA; Alkane; Lauroyl-CoA; Octanoyl-CoA; Tetradecanoyl-CoA; L-Palmitoylcarnitine; 2-trans-Dodecenoyl-CoA; omega-Hydroxy fatty acid; (R)-3-Hydroxybutanoyl-CoA; alpha-Hydroxy fatty acid; (S)-3-Hydroxyhexadecanoyl-CoA; 3-Oxopalmitoyl-CoA; (S)-3-Hydroxytetradecanoyl-CoA; 3-Oxotetradecanoyl-CoA; (S)-3-Hydroxydodecanoyl-CoA; 3-Oxododecanoyl-CoA; (S)-Hydroxydecanoyl-CoA; 3-Oxodecanoyl-CoA; (S)-3-Hydroxyoctanoyl-CoA; 3-Oxooctanoyl-CoA; (S)-Hydroxyhexanoyl-CoA; 3-Oxohexanoyl-CoA; Hexanoyl-CoA; trans-Hex-2-enoyl-CoA; trans-Hexadec-2-enoyl-CoA; trans-Tetradec-2-enoyl-CoA; Decanoyl-CoA; trans-Dec-2-enoyl-CoA; trans-Oct-2-enoyl-CoA; trans,cis-Lauro-2,6-dienoyl-CoA; cis,cis-3,6-Dodecadienoyl-CoA; Long-chain acyl-[acyl-carrier protein]

This pathway is Fatty acid degradation - Mariprofundus ferrinatatus.
KEGG pathway mfn00071
Class: Metabolism > Lipid metabolism

[Modules complete in this genome]
- beta-Oxidation, acyl-CoA synthesis (M00086)
- beta-Oxidation (M00087)

[Related pathways]
- Citrate cycle (TCA cycle); Fatty acid biosynthesis; Glycerolipid metabolism; Glyoxylate and dicarboxylate metabolism; Butanoate metabolism
